# Amino acid metabolism > biosynthesis > glutamate family

Organism: Vanilla planifolia
Source: MapMan bin assignment (PLAZA 5.0)

Amino acid metabolism > biosynthesis > glutamate family > glutamate-derived amino acids (24):
- HPP92_000284
- HPP92_001015
- HPP92_001058
- HPP92_001149
- HPP92_001246
- HPP92_001262
- HPP92_001489
- HPP92_001566
- HPP92_001721
- HPP92_003401
- HPP92_003417
- HPP92_003420
- HPP92_003422
- HPP92_005503
- HPP92_009319
- HPP92_014005
- HPP92_015163
- HPP92_016180
- HPP92_018181
- HPP92_018726
- HPP92_022465
- HPP92_024507
- HPP92_024510
- HPP92_026736

Amino acid metabolism > biosynthesis > glutamate family > histidine (11):
HPP92_023021, HPP92_026047, HPP92_003874, HPP92_016059, HPP92_000958, HPP92_003892, HPP92_022533, HPP92_001188, HPP92_026352, HPP92_024021, HPP92_013494

Amino acid metabolism > biosynthesis > glutamate family > arginine and ornithine transporter (1):
HPP92_017548

Identifier: 4.1.1
Parent bin: Amino acid metabolism > biosynthesis
Child terms with annotated genes: Amino acid metabolism > biosynthesis > glutamate family > glutamate-derived amino acids (24); Amino acid metabolism > biosynthesis > glutamate family > histidine (11); Amino acid metabolism > biosynthesis > glutamate family > arginine and ornithine transporter (1)
